Organism: Mesoplasma entomophilum. Proteins placed by automatic annotation (unreviewed entries).

Member: thymidylate synthase (EC 2.1.1.45). Genes: thyA (CS528_02265, A0A3S5XZK1)
  dUMP + (6R)-5,10-methylene-5,6,7,8-tetrahydrofolate = 7,8-dihydrofolate + dTMP [RHEA:12104]

Pathway: dTTP biosynthesis (pyrimidine metabolism) in Mesoplasma entomophilum.
